Biosynthesis of various antibiotics - Bordetella holmesii ATCC 51541
KEGG pathway bho00998
Organism: Bordetella holmesii ATCC 51541 (Prokaryotes > Bacteria > Betaproteobacteria > Bordetella)
Genes are placed on KEGG's reference pathway by orthology. The organism may not use every step.
Class: Metabolism > Biosynthesis of other secondary metabolites

## Reactions
* Anthraniloyl-CoA => 2-Methylquinolin-4-ol. Anthraniloyl-CoA + 2 Malonyl-CoA <=> 2-Methylquinolin-4-ol + 3 CO2 + 3 CoA (R12049, EC 2.3.1.-). Catalysed by acyl carrier protein: acpP (D560_2312).
* Phosphoenolpyruvate <=> 3-Phosphonopyruvate (R00661, EC 5.4.2.9). Catalysed by phosphoenolpyruvate phosphomutase: D560_3796.
